Pathway: Vitamin B6 metabolism - Sulfurospirillum halorespirans
KEGG pathway shal00750
Organism: Sulfurospirillum halorespirans (Prokaryotes > Bacteria > Campylobacterota > Sulfurospirillum)
Projected from a reference pathway through KEGG orthologs, so not all of it need apply to this organism.
Class: Metabolism > Metabolism of cofactors and vitamins

Reactions:
- O-Phospho-4-hydroxy-L-threonine => 2-Amino-3-oxo-4-phosphonooxybutyrate. O-Phospho-4-hydroxy-L-threonine + NAD+ <=> 2-Amino-3-oxo-4-phosphonooxybutyrate + NADH + H+ (R05681, EC 1.1.1.262). Catalysed by 4-hydroxythreonine-4-phosphate dehydrogenase: SHALO_1594.
- 2-Amino-3-oxo-4-phosphonooxybutyrate => 3-Amino-2-oxopropyl phosphate. 2-Amino-3-oxo-4-phosphonooxybutyrate <=> 3-Amino-2-oxopropyl phosphate + CO2 (R07406, EC 1.1.1.262). Catalysed by 4-hydroxythreonine-4-phosphate dehydrogenase: SHALO_1594.
- 3-Amino-2-oxopropyl phosphate => Pyridoxine phosphate. 3-Amino-2-oxopropyl phosphate + 1-Deoxy-D-xylulose 5-phosphate <=> Pyridoxine phosphate + Orthophosphate + 2 H2O (R05838, EC 2.6.99.2). Catalysed by pyridoxine 5-phosphate synthase: SHALO_1595.
- O-Phospho-4-hydroxy-L-threonine => 4-Hydroxy-L-threonine. O-Phospho-4-hydroxy-L-threonine + H2O <=> 4-Hydroxy-L-threonine + Orthophosphate (R05086, EC 4.2.3.1). Catalysed by threonine synthase: SHALO_1707.
